Organism: Mus musculus (translated from human by orthology)

Regulation collected from pathway and interaction resources:
- Rela (Transcription factor p65) activates [this gene product] [HINT, Wang; PMID 19122653, 20876114]
- Signalling regulators without a cited paper, each activates [this gene product]: Atf2, Il17a, Il1b, Irf6, Jun, Nfkb1, Nfkbia, Tnf [Wang]
- Signalling regulators without a cited paper, each inhibits [this gene product]: Mapk1 [Wang]
- Rela (Transcription factor p65) induces transcription of [this gene product] [CytReg, ExTRI, KEGG, NTNU.Curated, TRRUST, DoRothEA confidence A; PMID 17182554, 17569750, 17707233, 17982049, 18375954, 19122653, 19185846, 19592489, 19624579, 20228197, 20876114, 21097874]
- Nfkb1 (Nuclear factor NF-kappa-B p105 subunit) induces transcription of [this gene product] [CytReg, ExTRI, KEGG, TRRUST, DoRothEA confidence A; PMID 17182554, 17569750, 17707233, 17982049, 18375954, 19592489, 19624579, 20228197, 21097874]
- Rel induces transcription of [this gene product] [CytReg, ExTRI, GEREDB, NTNU.Curated; PMID 17182554, 17982049, 18523276, 19122653, 19592489, 19624579, 20876114, 23916470]
- Atf2 (Cyclic AMP-dependent transcription factor ATF-2) induces transcription of [this gene product] [CytReg, ExTRI, NTNU.Curated; PMID 18802055, 19592489, 22904313]
- Jun (Transcription factor Jun) induces transcription of [this gene product] [CytReg, TRRUST, DoRothEA confidence D; PMID 17569750, 19592489, 22904313]
- Irf3 (Interferon regulatory factor 3) induces transcription of [this gene product] [CytReg, ExTRI, NTNU.Curated; PMID 18802055, 22127978]
- Nfkb2 (Nuclear factor NF-kappa-B p100 subunit) induces transcription of [this gene product] [CytReg; PMID 17182554, 17982049]
- Atf4 (Cyclic AMP-dependent transcription factor ATF-4) induces transcription of [this gene product] [CytReg; PMID 26174742]
- Batf (Basic leucine zipper transcriptional factor ATF-like) induces transcription of [this gene product] [CytReg; PMID 22983707]
- Cebpd (CCAAT/enhancer-binding protein delta) induces transcription of [this gene product] [SIGNOR, TRRUST, DoRothEA confidence D; PMID 23028973]
- Ddit3 (DDIT3 upstream open reading frame protein) induces transcription of [this gene product] [CytReg, ExTRI; PMID 20876114]
- Ddit3 (DNA damage-inducible transcript 3 protein) induces transcription of [this gene product] [CytReg, ExTRI; PMID 20876114]
- E2f1 (Transcription factor E2F1) induces transcription of [this gene product] [CytReg, TRRUST, DoRothEA confidence D; PMID 17707233]
- Fos (Protein c-Fos) induces transcription of [this gene product] [CytReg; PMID 19592489]
- Irf1 (Interferon regulatory factor 1) induces transcription of [this gene product] [CytReg, ExTRI; PMID 21097874]
- Irf4 (Interferon regulatory factor 4) induces transcription of [this gene product] [CytReg; PMID 22983707]
- Satb1 represses transcription of [this gene product] [SIGNOR; PMID 17343824]
- Smad3 (SMAD family member 3) induces transcription of [this gene product] [CytReg, ExTRI, NTNU.Curated; PMID 18802055]
- Binding partners, no direction known: Il12b [HINT, InnateDB, IntAct, SPIKE, Wang; PMID 11114383, 12023369, 18680750, 18708069, 22325775, 25354530, 28871249, 29287995, 29997244, 32479512, 33606986, 38287195]; [this gene product] [HINT, HPRD; PMID 12671732, 18708069, 29287995]; Pex19 [HuRI, IntAct; PMID 25416956, 32296183]

Target: Il23a
Identifier: Q9EQ14
Protein name: Interleukin-23 subunit alpha